# Arginine biosynthesis - Schaalia meyeri
KEGG pathway amy00220
Organism: Schaalia meyeri (Prokaryotes > Bacteria > Actinomycetota > Schaalia)
The steps and any description are KEGG's general ones. This genome's genes are matched to them by orthology.
Class: Metabolism > Amino acid metabolism

Arginine biosynthesis, ornithine => arginine (module M00844, complete in this genome)
1) Carbamoyl phosphate + L-Ornithine => L-Citrulline. Carbamoyl phosphate + L-Ornithine <=> Orthophosphate + L-Citrulline (R01398, EC 2.1.3.3). Catalysed by ornithine carbamoyltransferase: ADJ76_04400.
2) L-Citrulline + L-Aspartate => N-(L-Arginino)succinate. ATP + L-Citrulline + L-Aspartate <=> AMP + Diphosphate + N-(L-Arginino)succinate (R01954, EC 6.3.4.5). Catalysed by argininosuccinate synthase: ADJ76_03555.
3) N-(L-Arginino)succinate => L-Arginine + Fumarate. N-(L-Arginino)succinate <=> Fumarate + L-Arginine (R01086, EC 4.3.2.1). Catalysed by argininosuccinate lyase: ADJ76_03545.

Further reactions
* Ammonia => L-Glutamine. ATP + L-Glutamate + Ammonia <=> ADP + Orthophosphate + L-Glutamine (R00253, EC 6.3.1.2). Catalysed by glutamine synthetase: ADJ76_01245, ADJ76_02690, ADJ76_02965.
* Ammonia <=> Carbamoyl phosphate. ATP + Ammonia + HCO3- <=> ADP + Carbamoyl phosphate + H2O (R00150, EC 2.7.2.2). Catalysed by carbamate kinase: ADJ76_04395.
* L-Glutamate <=> Ammonia. L-Glutamate + NADP+ + H2O <=> 2-Oxoglutarate + Ammonia + NADPH + H+ (R00248, EC 1.4.1.4). Catalysed by glutamate dehydrogenase (NADP+): ADJ76_01430.
* 2-Oxoglutarate => L-Glutamate. L-Aspartate + 2-Oxoglutarate <=> Oxaloacetate + L-Glutamate (R00355, EC 2.6.1.1). Catalysed by aspartate aminotransferase: ADJ76_06035.

Modules complete in this genome
* Arginine biosynthesis, ornithine => arginine (M00844)
